Organism: Falsihalocynthiibacter arcticus. Proteins placed by automatic annotation (unreviewed entries).

Sub-pathway: UMP from uracil
Step 1 of 1: uracil phosphoribosyltransferase (EC 2.4.2.9). Genes: upp (RC74_02150, A0A126UWG9)
  UMP + diphosphate = 5-phospho-alpha-D-ribose 1-diphosphate + uracil [RHEA:13017]

Pathway: UMP biosynthesis via salvage pathway (pyrimidine metabolism) in Falsihalocynthiibacter arcticus.
